Pathway: Phosphonate and phosphinate metabolism - Humulus lupulus (common hop)
KEGG pathway hlp00440
Organism: Humulus lupulus (common hop) (Eukaryotes > Plants > Eudicots > Hemp family)
Projected from a reference pathway through KEGG orthologs, so not all of it need apply to this organism.
Only part of this genome's gene assignments is listed here.
Class: Metabolism > Metabolism of other amino acids

Reactions
  CMP-2-aminoethylphosphonate => Diacylglyceryl-2-aminoethylphosphonate. CMP-2-aminoethylphosphonate + 1,2-Diacyl-sn-glycerol <=> CMP + Diacylglyceryl-2-aminoethylphosphonate (R04920, EC 2.7.8.1). Catalysed by ethanolaminephosphotransferase: 133781943.
  N-Trimethyl-2-aminoethylphosphonate => CMP-N-trimethyl-2-aminoethylphosphonate. CTP + N-Trimethyl-2-aminoethylphosphonate <=> Diphosphate + CMP-N-trimethyl-2-aminoethylphosphonate (R02590, EC 2.7.7.15). Catalysed by choline-phosphate cytidylyltransferase: 133818253.
